Methylglyoxal degradation in Legionella worsleiensis

Class: Secondary metabolite metabolism. Proteins placed by automatic annotation (unreviewed entries).

Sub-pathway: (R)-lactate from methylglyoxal
Step 2 of 2: hydroxyacylglutathione hydrolase (EC 3.1.2.6). Genes: gloB (Lwor_0310, A0A0W1AL02)
  an S-(2-hydroxyacyl)glutathione + H2O = a 2-hydroxy carboxylate + glutathione + H(+) [RHEA:21864]
